# Vitamin B6 metabolism - Acidilobus saccharovorans
KEGG pathway asc00750
Organism: Acidilobus saccharovorans (Prokaryotes > Archaea > Thermoproteota > Acidilobus)
Genes are placed on KEGG's reference pathway by orthology. The organism may not use every step.
Only part of this genome's gene assignments is listed here.
Class: Metabolism > Metabolism of cofactors and vitamins

## Reactions
- O-Phospho-4-hydroxy-L-threonine => 4-Hydroxy-L-threonine. O-Phospho-4-hydroxy-L-threonine + H2O <=> 4-Hydroxy-L-threonine + Orthophosphate (R05086, EC 4.2.3.1). Catalysed by threonine synthase: ASAC_0764, ASAC_0998.
